Molybdopterin biosynthesis in Pipistrellus kuhlii

Class: Cofactor biosynthesis. Proteins placed by automatic annotation (unreviewed entries).

Member: molybdopterin synthase (EC 2.8.1.12). Genes: MOCS2 (mPipKuh1_011658, A0A7J7YX93)
  2 [molybdopterin-synthase sulfur-carrier protein]-C-terminal-Gly-aminoethanethioate + cyclic pyranopterin phosphate + H2O = molybdopterin + 2 [molybdopterin-synthase sulfur-carrier protein]-C-terminal Gly-Gly + 2 H(+) [RHEA:26333]
Member: molybdopterin molybdotransferase (EC 2.10.1.1); molybdopterin adenylyltransferase (EC 2.7.7.75). Genes: mPipKuh1_005771 (A0A7J8AZU7)
  adenylyl-molybdopterin + molybdate = Mo-molybdopterin + AMP + H(+) [RHEA:35047]
  molybdopterin + ATP + H(+) = adenylyl-molybdopterin + diphosphate [RHEA:31331]
Member: molybdopterin-synthase adenylyltransferase (EC 2.7.7.80); molybdopterin synthase sulfurtransferase (EC 2.8.1.11). Genes: MOCS3 (mPipKuh1_011659, A0A7J7Y9T0)
  [molybdopterin-synthase sulfur-carrier protein]-C-terminal Gly-Gly + ATP + H(+) = [molybdopterin-synthase sulfur-carrier protein]-C-terminal Gly-Gly-AMP + diphosphate [RHEA:43616]
  [molybdopterin-synthase sulfur-carrier protein]-C-terminal Gly-Gly-AMP + S-sulfanyl-L-cysteinyl-[cysteine desulfurase] + AH2 = [molybdopterin-synthase sulfur-carrier protein]-C-terminal-Gly-aminoethanethioate + L-cysteinyl-[cysteine desulfurase] + A + AMP + 2 H(+) [RHEA:48612]
Member: cyclic pyranopterin monophosphate synthase (EC 4.6.1.17). Genes: mPipKuh1_011657 (A0A7J7YMS3)
  (8S)-3',8-cyclo-7,8-dihydroguanosine 5'-triphosphate = cyclic pyranopterin phosphate + diphosphate [RHEA:49580]
Member: cyclic pyranopterin monophosphate synthase (EC 4.6.1.17); GTP 3',8-cyclase (EC 4.1.99.22). Genes: mPipKuh1_011657 (A0A7J7YMN9)
  (8S)-3',8-cyclo-7,8-dihydroguanosine 5'-triphosphate = cyclic pyranopterin phosphate + diphosphate [RHEA:49580]
  GTP + AH2 + S-adenosyl-L-methionine = (8S)-3',8-cyclo-7,8-dihydroguanosine 5'-triphosphate + 5'-deoxyadenosine + L-methionine + A + H(+) [RHEA:49576]
Other members. Genes: mPipKuh1_005771 (A0A7J8AZW3)
